Organism: Chitinophaga varians. Proteins placed by automatic annotation (unreviewed entries).

Member: lipid IVA 3-deoxy-D-manno-octulosonic acid transferase (EC 2.4.99.12). Genes: HGH92_15115 (A0A847RUS8)
  lipid IVA (E. coli) + CMP-3-deoxy-beta-D-manno-octulosonate = alpha-Kdo-(2->6)-lipid IVA (E. coli) + CMP + H(+) [RHEA:28066]

Pathway: LPS core biosynthesis (bacterial outer membrane biogenesis) in Chitinophaga varians.
